(S)-3-hydroxy-3-methylglutaryl-CoA degradation in Aeromonas dhakensis

Class: Metabolic intermediate metabolism. Proteins placed by automatic annotation (unreviewed entries).

Sub-pathway: acetoacetate from (S)-3-hydroxy-3-methylglutaryl-CoA
Step 1 of 1: hydroxymethylglutaryl-CoA lyase (EC 4.1.3.4). Genes: HMPREF1171_01465 (K1JDJ8)
  (3S)-3-hydroxy-3-methylglutaryl-CoA = acetoacetate + acetyl-CoA [RHEA:24404]
